Organism: Physcomitrium patens
Source: MapMan bin assignment (PLAZA 5.0)

Genes assigned to this bin (1):
- LOC112274644 (2-dehydro-3-deoxyphosphooctonate aldolase 1)

MapMan bin: Cell wall organisation > pectin > rhamnogalacturonan II > biosynthesis > 2-keto-3-deoxymanno-octulosonic acid (KDO) biosynthesis > KDO-8-phosphate synthase
Identifier: 21.3.3.1.2.2
Parent bin: Cell wall organisation > pectin > rhamnogalacturonan II > biosynthesis > 2-keto-3-deoxymanno-octulosonic acid (KDO) biosynthesis
